Protein modification > phosphorylation > AGC protein kinase superfamily
Triticum dicoccoides, MapMan bin assignment (PLAZA 5.0)

Identifier: 18.4.6
Parent bin: Protein modification > phosphorylation
Child terms with annotated genes: Protein modification > phosphorylation > AGC protein kinase superfamily > protein kinase (MAST) (4); Protein modification > phosphorylation > AGC protein kinase superfamily > protein kinase (PDK) (2); Protein modification > phosphorylation > AGC protein kinase superfamily > protein kinase (AGC-VI/PKA) (4); Protein modification > phosphorylation > AGC protein kinase superfamily > protein kinase (AGC-VII/NDR) (8); Protein modification > phosphorylation > AGC protein kinase superfamily > protein kinase (AGC-VIII) (36)

Protein modification > phosphorylation > AGC protein kinase superfamily > protein kinase (MAST) (4):
LOC119298876, TRIDC4AG041780, TRIDC4BG007260, TRIDC5BG003940

Protein modification > phosphorylation > AGC protein kinase superfamily > protein kinase (PDK) (2):
LOC119269755, TRIDC3BG061570

Protein modification > phosphorylation > AGC protein kinase superfamily > protein kinase (AGC-VI/PKA) (4):
- LOC119285614 (serine/threonine-protein kinase AtPK2/AtPK19-like)
- LOC119362388 (serine/threonine-protein kinase AtPK2/AtPK19-like)
- LOC119353268 (serine/threonine-protein kinase AtPK2/AtPK19-like)
- LOC119296237 (serine/threonine-protein kinase AtPK2/AtPK19-like)

Protein modification > phosphorylation > AGC protein kinase superfamily > protein kinase (AGC-VII/NDR) (8):
TRIDC5BG009160, TRIDC3AG013600, LOC119286513, TRIDC5AG007780, LOC119348955, TRIDC1AG013150, TRIDC3BG018140, LOC119328890

Protein modification > phosphorylation > AGC protein kinase superfamily > protein kinase (AGC-VIII) (36):
TRIDC5BG006270, TRIDC2AG050220, TRIDC4BG039230, LOC119275270, LOC119308690, LOC119301943, TRIDC5AG019520, LOC119267378, TRIDC3AG021370, TRIDC7AG031340, TRIDC5BG027180, LOC119365104, LOC119301157, TRIDC2BG053480, TRIDC5AG005700, TRIDC7BG023200, TRIDC1BG038400, LOC119354856, TRIDC5AG016750, TRIDC5AG026040, TRIDC5AG064720, LOC119364198, LOC119329456, LOC119305760, TRIDC4AG011260,
LOC119355968, TRIDC1AG033000, LOC119312310, LOC119355069, LOC119310488, TRIDC6AG037520, TRIDC1BG024360, TRIDC1AG019150, LOC119275571, LOC119337050, LOC119308029
